L-isoleucine biosynthesis in Hanseniaspora opuntiae

Class: Amino-acid biosynthesis. Proteins placed by automatic annotation (unreviewed entries).

Sub-pathway: 2-oxobutanoate from L-threonine
Step 1 of 1: threonine ammonia-lyase (EC 4.3.1.19). Genes: AWRI3578_g1201 (A0A1E5RS93)
  L-threonine = 2-oxobutanoate + NH4(+) [RHEA:22108]

Sub-pathway: L-isoleucine from 2-oxobutanoate
Step 1 of 4: acetolactate synthase (EC 2.2.1.6). Genes: AWRI3578_g307 (A0A1E5RWP7)
  2 pyruvate + H(+) = (2S)-2-acetolactate + CO2 [RHEA:25249]
Step 2 of 4: ketol-acid reductoisomerase (NADP(+)) (EC 1.1.1.86); ketol-acid reductoisomerase [NAD(P)(+)] (EC 1.1.1.383). Genes: AWRI3578_g1905 (A0A1E5RL92)
  (2R)-2,3-dihydroxy-3-methylbutanoate + NADP(+) = (2S)-2-acetolactate + NADPH + H(+) [RHEA:22068]
  (2R,3R)-2,3-dihydroxy-3-methylpentanoate + NADP(+) = (S)-2-ethyl-2-hydroxy-3-oxobutanoate + NADPH + H(+) [RHEA:13493]
Step 3 of 4: dihydroxy-acid dehydratase (EC 4.2.1.9). Genes: AWRI3578_g2876 (A0A1E5R9J4)
  (2R)-2,3-dihydroxy-3-methylbutanoate = 3-methyl-2-oxobutanoate + H2O [RHEA:24809]
  (2R,3R)-2,3-dihydroxy-3-methylpentanoate = (S)-3-methyl-2-oxopentanoate + H2O [RHEA:27694]

Not placed at a step:
Other members. Genes: AWRI3578_g1294 (A0A1E5RT89)
